A KEGG organism pathway
Organism: Enterococcus thailandicus (Prokaryotes > Bacteria > Bacilli > Enterococcus)
The steps and any description are KEGG's general ones. This genome's genes are matched to them by orthology.

[Reaction sequence 1]
Step 1: D-Galactose <=> alpha-D-Galactose (R10619, EC 5.1.3.3). Catalysed by aldose 1-epimerase: CK496_01665, CK496_01815.
Step 2: alpha-D-Galactose => alpha-D-Galactose 1-phosphate. ATP + alpha-D-Galactose <=> ADP + alpha-D-Galactose 1-phosphate (R01092, EC 2.7.1.6). Catalysed by galactokinase: CK496_01820.
Step 3: alpha-D-Galactose 1-phosphate + UDP-glucose <=> UDP-alpha-D-galactose + D-Glucose 1-phosphate. UDP-glucose + alpha-D-Galactose 1-phosphate <=> D-Glucose 1-phosphate + UDP-alpha-D-galactose (R00955, EC 2.7.7.12). Catalysed by UDPglucose--hexose-1-phosphate uridylyltransferase: galT (CK496_04830).
Step 4: UDP-alpha-D-galactose <=> UDP-glucose. UDP-glucose <=> UDP-alpha-D-galactose (R00291, EC 5.1.3.2). Catalysed by UDP-glucose 4-epimerase: galE (CK496_04825), CK496_08430.

[Further reactions]
D-Tagatose 6-phosphate <=> D-Tagatose 1,6-bisphosphate. D-Tagatose 6-phosphate + ATP <=> D-Tagatose 1,6-bisphosphate + ADP (R03236, EC 2.7.1.11, 2.7.1.144). Catalysed by 6-phosphofructokinase 1: pfkA (CK496_03875); tagatose 6-phosphate kinase: lacC (CK496_07770).
D-Tagatose 1,6-bisphosphate <=> Glycerone phosphate + D-Glyceraldehyde 3-phosphate (R01069, EC 4.1.2.40). Catalysed by tagatose 1,6-diphosphate aldolase: lacD (CK496_03325), lacD (CK496_07765).
D-Tagatose 6-phosphate <=> D-Tagatose 1,6-bisphosphate. CTP + D-Tagatose 6-phosphate <=> CDP + D-Tagatose 1,6-bisphosphate (R03237, EC 2.7.1.11). Catalysed by 6-phosphofructokinase 1: pfkA.
D-Tagatose 6-phosphate <=> D-Tagatose 1,6-bisphosphate. UTP + D-Tagatose 6-phosphate <=> UDP + D-Tagatose 1,6-bisphosphate (R03238, EC 2.7.1.11). Catalysed by 6-phosphofructokinase 1: pfkA.
D-Tagatose 6-phosphate <=> D-Tagatose 1,6-bisphosphate. ITP + D-Tagatose 6-phosphate <=> IDP + D-Tagatose 1,6-bisphosphate (R03239, EC 2.7.1.11). Catalysed by 6-phosphofructokinase 1: pfkA.
alpha-D-Glucose <=> alpha-D-Glucose 6-phosphate. ATP + alpha-D-Glucose <=> ADP + alpha-D-Glucose 6-phosphate (R01786, EC 2.7.1.2). Catalysed by glucokinase: CK496_04800.
D-Galactose 6-phosphate <=> D-Tagatose 6-phosphate (R03240, EC 5.3.1.26). Catalysed by galactose-6-phosphate isomerase: CK496_07775, CK496_07780.
Galactan => D-Galactose. Galactan + H2O <=> D-Galactose + Galactan (R01105, EC 3.2.1.23). Catalysed by beta-galactosidase: CK496_05365, CK496_10300, CK496_10850.
Sucrose => D-Glucose + D-Fructose. Sucrose + H2O <=> D-Fructose + D-Glucose (R00801, EC 3.2.1.20, 3.2.1.26). Catalysed by alpha-glucosidase: CK496_06545; beta-fructofuranosidase: CK496_05950.
Raffinose => Melibiose. Raffinose + H2O <=> Melibiose + D-Fructose (R02410, EC 3.2.1.26). Catalysed by beta-fructofuranosidase: CK496_05950.
Stachyose => D-Gal alpha 1->6D-Gal alpha 1->6D-Glucose. Stachyose + H2O <=> D-Gal alpha 1->6D-Gal alpha 1->6D-Glucose + D-Fructose (R03635, EC 3.2.1.26). Catalysed by beta-fructofuranosidase: CK496_05950.
D-Glucose 1-phosphate <=> UDP-glucose. UTP + D-Glucose 1-phosphate <=> Diphosphate + UDP-glucose (R00289, EC 2.7.7.9). Catalysed by UTP--glucose-1-phosphate uridylyltransferase: galU (CK496_03160), galU (CK496_09685).
D-Glucose 1-phosphate <=> alpha-D-Glucose 6-phosphate (R00959, EC 5.4.2.2). Catalysed by phosphoglucomutase: CK496_03240.
N-Acetyl-D-galactosamine => N-Acetyl-D-galactosamine 6-phosphate. N-Acetyl-D-galactosamine + Protein N(pi)-phospho-L-histidine <=> N-Acetyl-D-galactosamine 6-phosphate + Protein histidine (R08366, EC 2.7.1.-). Catalysed by N-acetylgalactosamine PTS system EIIA component: CK496_01110; N-acetylgalactosamine PTS system EIIB component: CK496_01090; N-acetylgalactosamine PTS system EIIC component: CK496_01095; N-acetylgalactosamine PTS system EIID component: CK496_01100.
D-Galactosamine 6-phosphate => D-Tagatose 6-phosphate. D-Galactosamine 6-phosphate + H2O <=> D-Tagatose 6-phosphate + Ammonia (R08365, EC 3.5.99.-). Catalysed by D-galactosamine 6-phosphate deaminase/isomerase: agaS (CK496_03320).
D-Galactosamine => D-Galactosamine 6-phosphate. D-Galactosamine + Protein N(pi)-phospho-L-histidine <=> D-Galactosamine 6-phosphate + Protein histidine (R08367, EC 2.7.1.-). Catalysed by N-acetylgalactosamine PTS system EIIA component: CK496_01110.

Name of this pathway: Galactose metabolism - Enterococcus thailandicus
KEGG pathway eth00052
Class: Metabolism > Carbohydrate metabolism

[Modules complete in this genome]
Galactose degradation, Leloir pathway, galactose => alpha-D-glucose-1P (M00632)
UDP-Gal biosynthesis, Gal => UDP-Gal (M00554)
